diacylglycerol and triacylglycerol biosynthesis

Organism: Cucumis melo
Source: MuskmelonCyc enzyme list, placed on PMN pathways by enzyme name (computationally predicted pathway/genome database)

Identifier: TRIGLSYN-PWY
Synonyms: triglyceride biosynthesis; Kennedy pathway; TAG biosynthesis
Pathway class: Fatty Acid and Lipid Biosynthesis
Linked pathways: a triacyl-sn-glycerol -> triacylglycerol degradation
Evidence in the reference record: experimental
References: PMID 22910056, 16135509, 2542283, 19150427

Summary (from the reference record of this pathway):
Triacylglycerol (TAG) is the major lipid reserve in plants and animals. The assembly of TAG occurs in the endoplasmic reticulum (ER). Four consecutive reactions are catalyzed by ER membrane bound enzymes. The two intermediates, phosphatidate and 1,2-diacylglycerol, are also substrates for the synthesis of membrane lipids glycosylglycerides and phosphoglycerides. Thus, the last step in the pathway, catalyzed by diacylglycerol acyltransferase, is the only dedicated step in triacylglycerol synthesis. The traditional Kennedy pathway does not include the reaction (EC 2.3.1.158, phospholipid:diacylglycerol acyltransferase, PDAT) where phospholipid is utilized as the acyl donor in TAG formation. The role of the PDAT route in TAG biosynthesis was clearly shown in yeast[PMID 10829075]. PDAT activity in plants was demonstrated in a few oil seed plants including caster bean[PMID 10829075]. The caster bean seeds have a high content of ricinoleat in the seed oil. Ricinoleat and other unusual fatty acids are modified from acyl groups linked to phospholipids, and transferred to TAG afterwards. PDAT was proposed playing an important role in the last step. However, the contribution of PDAT to TAG biosynthesis in other plants is not clear. Overexpressing or knockout of the Arabidopsis PDAT had no effect on TAG biosynthesis[PMID 15247387, 15907694]. The constitution of different species of saturated and unsaturated fatty acids at the sn-1, sn-2, and sn-3 positions of the glycerol backbone varies among different plants, and is determined by substrate specificities of the three acyltransferases involved in this pathway. The composition of distinct fatty acids in TAG determines the quality and property of lipids of different plants, and also contributes to cold temperature sensitivity of different plants.

Reactions in order:
1. an acyl-CoA + sn-glycerol 3-phosphate => a 2-lysophosphatidate + coenzyme A (EC 2.3.1.15; RXN-1381)
   enzyme: acyl-CoA:sn-glycerol-3-phosphate 1-O-acyltransferase, encoded by MELO3C023876.2, MELO3C013265.2, MELO3C015908.2, MELO3C003440.2, MELO3C009904.2, MELO3C009182.2, MELO3C014475.2
2. an acyl-CoA + a 2-lysophosphatidate => a phosphatidate + coenzyme A (EC 2.3.1.51; RXN-1623)
   enzyme: acyl-CoA:1-acyl-sn-glycerol-3-phosphate 2-O-acyltransferase, encoded by MELO3C025383.2, MELO3C032764.2, MELO3C008959.2, MELO3C012571.2, MELO3C029477.2, MELO3C010918.2, MELO3C010990.2, MELO3C009663.2
3. H2O + a phosphatidate => phosphate + a 1,2-diacyl-sn-glycerol (EC 3.1.3.4; PHOSPHATIDATE-PHOSPHATASE-RXN)
   enzyme: phosphatidate phosphatase, encoded by MELO3C007843.2, MELO3C008990.2, MELO3C003088.2, MELO3C012279.2, MELO3C012280.2, MELO3C000709.2, MELO3C001307.2, MELO3C028027.2, MELO3C028040.2, MELO3C035031.2, MELO3C008163.2, MELO3C010877.2, MELO3C009290.2, MELO3C014679.2
   follows step 4
4. CTP + a 1,2-diacyl-sn-glycerol => CDP + a phosphatidate + H+ (EC 2.7.1.174; RXN-12959)
   no enzyme is linked to this step in the database
5. 2 1,2-diacyl-sn-glycerol <=> a triacyl-sn-glycerol + a 2-acylglycerol (EC 2.3.1; RXN-12383)
   no enzyme is linked to this step in the database
   follows step 3
6. a phosphatidylcholine + a 1,2-diacyl-sn-glycerol => a triacyl-sn-glycerol + a 2-lysophosphatidylcholine (EC 2.3.1.158; RXN-1641)
   enzyme: Phospholipid:diacylglycerol acyltransferase, encoded by MELO3C024364.2, MELO3C021466.2, MELO3C012862.2
   follows step 3
7. a 1,2-diacyl-sn-glycerol + an acyl-CoA => a triacyl-sn-glycerol + coenzyme A (EC 2.3.1.20; DIACYLGLYCEROL-O-ACYLTRANSFERASE-RXN)
   enzyme: acyl-CoA:diacylglycerol acyltransferase, encoded by MELO3C014937.2, MELO3C013703.2, MELO3C018460.2, MELO3C018692.2, MELO3C018693.2, MELO3C018701.2, MELO3C018703.2, MELO3C004352.2, MELO3C004632.2, MELO3C006755.2
   follows step 3

Genes (42): MELO3C023876.2, MELO3C013265.2, MELO3C015908.2, MELO3C003440.2, MELO3C009904.2, MELO3C009182.2, MELO3C014475.2, MELO3C025383.2, MELO3C032764.2, MELO3C008959.2, MELO3C012571.2, MELO3C029477.2, MELO3C010918.2, MELO3C010990.2, MELO3C009663.2, MELO3C007843.2, MELO3C008990.2, MELO3C003088.2, MELO3C012279.2, MELO3C012280.2, MELO3C000709.2, MELO3C001307.2, MELO3C028027.2, MELO3C028040.2, MELO3C035031.2, MELO3C008163.2, MELO3C010877.2, MELO3C009290.2, MELO3C014679.2, MELO3C024364.2, MELO3C021466.2, MELO3C012862.2, MELO3C014937.2, MELO3C013703.2, MELO3C018460.2, MELO3C018692.2, MELO3C018693.2, MELO3C018701.2, MELO3C018703.2, MELO3C004352.2, MELO3C004632.2, MELO3C006755.2
